Protein modification > lipidation > glycophosphatidylinositol (GPI) anchor addition > GPI pre-assembly > mannosyltransferase-II (PIG-V)
Oryza sativa Kitaake, MapMan bin assignment (PLAZA 5.0)

Identifier: 18.3.4.1.4
Parent bin: Protein modification > lipidation > glycophosphatidylinositol (GPI) anchor addition > GPI pre-assembly

Genes assigned to this bin (1):
- OsKitaake12g136500
